Carbohydrate digestion and absorption - Pongo abelii (Sumatran orangutan)
KEGG pathway pon04973
Organism: Pongo abelii (Sumatran orangutan) (Eukaryotes > Animals > Mammals > Primates)
Genes are placed on KEGG's reference pathway by orthology. The organism may not use every step.
Class: Organismal Systems > Digestive system

Dietary carbohydrate in humans and omnivorous animals is a major nutrient. The carbohydrates that we ingest vary from the lactose in milk to complex carbohydrates. These carbohydrates are digested to monosaccharides, mostly glucose, galactose and fructose, prior to absorption in the small intestine. Glucose and galactose are initially transported into the enterocyte by SGLT1 located in the apical brush border membrane and then exit through the basolateral membrane by either GLUT2 or exocytosis. In a new model of intestinal glucose absorption, transport by SGLT1 induces rapid insertion and activation of GLUT2 in the brush border membrane by a PKC betaII-dependent mechanism. Moreover, trafficking of apical GLUT2 is rapidly up-regulated by glucose and artificial sweeteners, which act through T1R2 + T1R3/alpha-gustducin to activate PLC-beta2 and PKC-beta II. Fructose is transported separately by the brush border GLUT5 and then released out of the enterocyte into the blood by GLUT2.

[Interactions and regulation (reference wiring, genes placed by orthology)]
- D-Fructose activates PIK3R1 group (PIK3R1, PIK3R3, PIK3R2, PIK3R5, PIK3CB, PIK3CG, PIK3CA, PIK3CD).
- PIK3R1 group activates Phosphatidylinositol-3,4,5-trisphosphate.
- Phosphatidylinositol-3,4,5-trisphosphate activates AKT1/AKT3/AKT2.
- AKT1/AKT3/AKT2 indirectly activates SLC2A5.
- The complex of TAS1R2 + TAS1R3 activates GNAT3.
- GNAT3 activates PLCB1 group (PLCB1, PLCB2, PLCB3, PLCB4).
- PLCB1 group activates Diacylglycerol.
- Diacylglycerol activates PRKCB.
- PRKCB indirectly activates SLC2A2.

[Genes]
- HK1 (100172246): hexokinase-1 [K00844; EC 2.7.1.1]
- HKDC1 (100433183): hexokinase HKDC1 isoform X1 [K00844; EC 2.7.1.1]
- HK3 (100458288): hexokinase-3 isoform X1 [K00844; EC 2.7.1.1]
- HK2 (100460834): hexokinase-2 [K00844; EC 2.7.1.1]
- PIK3CB (100432846): phosphatidylinositol 4,5-bisphosphate 3-kinase catalytic subunit beta isoform isoform X1 [K00922; EC 2.7.1.153]
- PIK3CG (100453085): phosphatidylinositol 4,5-bisphosphate 3-kinase catalytic subunit gamma isoform [K00922; EC 2.7.1.153]
- PIK3CA (100453779): phosphatidylinositol 4,5-bisphosphate 3-kinase catalytic subunit alpha isoform [K00922; EC 2.7.1.153]
- PIK3CD (103889133): phosphatidylinositol 4,5-bisphosphate 3-kinase catalytic subunit delta isoform isoform X1 [K00922; EC 2.7.1.153]
- G6PC1 (100446540): glucose-6-phosphatase catalytic subunit 1 isoform X1 [K01084; EC 3.1.3.9]
- G6PC2 (100453765): glucose-6-phosphatase 2 isoform X1 [K01084; EC 3.1.3.9]
- G6PC3 (100458617): glucose-6-phosphatase 3 isoform X1 [K01084; EC 3.1.3.9]
- AMY1C (100446394): alpha-amylase 1B [K01176; EC 3.2.1.1]
- 100447008: pancreatic alpha-amylase [K01176; EC 3.2.1.1]
- 100453690: pancreatic alpha-amylase isoform X1 [K01176; EC 3.2.1.1]
- SI (100454405): sucrase-isomaltase, intestinal [K01203; EC 3.2.1.48, 3.2.1.10]
- LCT (100450303): lactase-phlorizin hydrolase [K01229; EC 3.2.1.108, 3.2.1.62]
- FXYD2 (129047407): LOW QUALITY PROTEIN: sodium/potassium-transporting ATPase subunit gamma [K01538]
- ATP1A2 (100172203): sodium/potassium-transporting ATPase subunit alpha-2 [K01539; EC 7.2.2.13]
- ATP1A1 (100174388): sodium/potassium-transporting ATPase subunit alpha-1 [K01539; EC 7.2.2.13]
- ATP1A3 (100440055): sodium/potassium-transporting ATPase subunit alpha-3 isoform X1 [K01539; EC 7.2.2.13]
- ATP1A4 (100451523): sodium/potassium-transporting ATPase subunit alpha-4 isoform X1 [K01539; EC 7.2.2.13]
- ATP1B1 (100173011): sodium/potassium-transporting ATPase subunit beta-1 [K01540]
- ATP1B2 (100434842): sodium/potassium-transporting ATPase subunit beta-2 [K01540]
- ATP1B4 (100440451): protein ATP1B4 isoform X1 [K01540]
- ATP1B3 (100447776): sodium/potassium-transporting ATPase subunit beta-3 isoform X1 [K01540]
- PIK3R1 (100173589): phosphatidylinositol 3-kinase regulatory subunit alpha [K02649]
- PIK3R3 (100174298): phosphatidylinositol 3-kinase regulatory subunit gamma [K02649]
- PIK3R2 (100437617): phosphatidylinositol 3-kinase regulatory subunit beta [K02649]
- PIK3R5 (100455593): phosphoinositide 3-kinase regulatory subunit 5 isoform X3 [K02649]
- AKT1 (100442100): RAC-alpha serine/threonine-protein kinase isoform X2 [K04456; EC 2.7.11.1]
- AKT3 (100448114): RAC-gamma serine/threonine-protein kinase isoform X1 [K04456; EC 2.7.11.1]
- AKT2 (100454279): RAC-beta serine/threonine-protein kinase isoform X3 [K04456; EC 2.7.11.1]
- TAS1R2 (100462415): taste receptor type 1 member 2 [K04625]
- TAS1R3 (100454856): taste receptor type 1 member 3 [K04626]
- CACNA1D (100453904): voltage-dependent L-type calcium channel subunit alpha-1D isoform X5 [K04851]
- PLCB1 (100434502): 1-phosphatidylinositol 4,5-bisphosphate phosphodiesterase beta-1 isoform X1 [K05858; EC 3.1.4.11]
- PLCB2 (100458716): 1-phosphatidylinositol 4,5-bisphosphate phosphodiesterase beta-2 isoform X1 [K05858; EC 3.1.4.11]
- PLCB3 (100460060): 1-phosphatidylinositol 4,5-bisphosphate phosphodiesterase beta-3 [K05858; EC 3.1.4.11]
- PLCB4 (100461961): 1-phosphatidylinositol 4,5-bisphosphate phosphodiesterase beta-4 isoform X5 [K05858; EC 3.1.4.11]
- SLC2A2 (100437366): solute carrier family 2, facilitated glucose transporter member 2 [K07593]
- SLC2A5 (100171635): MFS transporter, SP family, solute carrier family 2 (facilitated glucose/fructose transporter), member 5 [K08143]
- SLC37A4 (100171575): MFS transporter, OPA family, solute carrier family 37 (glycerol-6-phosphate transporter), member 4 [K08171]
- MGAM (100450850): maltase-glucoamylase, intestinal [K12047; EC 3.2.1.20, 3.2.1.3]
- MGAM2 (100455657): putative maltase-glucoamylase-like protein FLJ16351 [K12047; EC 3.2.1.20, 3.2.1.3]
- 112131530: LOW QUALITY PROTEIN: maltase-glucoamylase, intestinal-like [K12047; EC 3.2.1.20, 3.2.1.3]
- SLC5A1 (100435495): sodium/glucose cotransporter 1 isoform X3 [K14158]
- PRKCB (100439900): protein kinase C beta type isoform X2 [K19662; EC 2.7.11.13]
- GNAT3 (100431387): guanine nucleotide-binding protein G(t) subunit alpha 3 [K19729]
